Organism: Jatropha curcas
Source: PlantRegMap (part 2 of 3)
Method: promoter scan with the factor's binding motif, no further support

Genes with the motif in their promoter, continued:
Jcr4S03000.70, Jcr4S08555.10, Jcr4S22338.10, Jcr4S04488.60, Jcr4S23381.10, Jcr4S02012.20, Jcr4S26805.30, Jcr4S04795.20, Jcr4S01862.70, Jcr4S04557.20, Jcr4S02057.40, Jcr4S00151.20, Jcr4S00947.100, Jcr4S07135.10, Jcr4S26374.10, Jcr4S03733.30, Jcr4S00373.30, Jcr4S01146.60, Jcr4S04815.20, Jcr4S01355.20, Jcr4U31232.20, Jcr4S02547.30, Jcr4S17125.10, Jcr4S03620.30, Jcr4U32912.10,
Jcr4S02462.10, Jcr4S02405.70, Jcr4S00275.90, Jcr4S00380.40, Jcr4S11745.30, Jcr4S16255.10, Jcr4S00909.50, Jcr4S09743.20, Jcr4S06661.40, Jcr4S01703.20, Jcr4S00307.30, Jcr4S03183.10, Jcr4S05490.10, Jcr4S02597.20, Jcr4S00568.30, Jcr4S01861.10, Jcr4S06038.20, Jcr4S05282.40, Jcr4S11255.10, Jcr4S27032.30, Jcr4S01320.40, Jcr4S04718.10, Jcr4S00587.100, Jcr4S00032.40, Jcr4S01752.90,
Jcr4S01884.120, Jcr4S01761.30, Jcr4S08552.30, Jcr4S06218.40, Jcr4S16952.40, Jcr4S01059.60, Jcr4S00028.150, Jcr4S02478.20, Jcr4S01896.10, Jcr4S04974.20, Jcr4S09162.10, Jcr4S19778.10, Jcr4S00071.80, Jcr4S00002.240, Jcr4S03903.20, Jcr4S02261.20, Jcr4S00096.240, Jcr4S08011.10, Jcr4S21285.30, Jcr4S00703.40, Jcr4S09755.20, Jcr4S11542.40, Jcr4S02235.40, Jcr4S11374.10, Jcr4S00606.70,
Jcr4S00096.50, Jcr4S00345.70, Jcr4S18891.10, Jcr4S11713.10, Jcr4S15406.10, Jcr4S00217.90, Jcr4S04674.20, Jcr4S02244.40, Jcr4S02357.80, Jcr4S01960.30, Jcr4S05417.10, Jcr4S09901.10, Jcr4S03044.10, Jcr4S06154.40, Jcr4U29848.10, Jcr4S02185.30, Jcr4S00467.110, Jcr4S04149.50, Jcr4S06548.30, Jcr4S16498.10, Jcr4S26802.10, Jcr4S10551.10, Jcr4S00114.120, Jcr4S09433.20, Jcr4S03333.20,
Jcr4S23011.10, Jcr4S05003.60, Jcr4S00961.30, Jcr4S00910.100, Jcr4S02158.30, Jcr4S02325.70, Jcr4S01943.70, Jcr4S00942.10, Jcr4S19649.10, Jcr4S10557.10, Jcr4S00307.20, Jcr4S00051.150, Jcr4S01508.30, Jcr4S00373.20, Jcr4S21344.30, Jcr4S00871.10, Jcr4S17930.10, Jcr4S01176.30, Jcr4S20811.10, Jcr4S03059.20, Jcr4S04640.10, Jcr4S08187.10, Jcr4S02616.30, Jcr4S02209.20, Jcr4S00131.70,
Jcr4S00094.60, Jcr4S28395.20, Jcr4S04463.50, Jcr4S27106.10, Jcr4S00004.210, Jcr4S00160.150, Jcr4S17047.30, Jcr4S00138.70, Jcr4S26860.30, Jcr4S01174.20, Jcr4S10446.10, Jcr4S21749.20, Jcr4S00674.120, Jcr4S03258.20, Jcr4S01773.30, Jcr4S04031.20, Jcr4S19795.10, Jcr4S06392.30, Jcr4S00867.50, Jcr4S00135.40, Jcr4S03996.10, Jcr4S27554.20, Jcr4S01772.60, Jcr4S04766.30, Jcr4S00665.110,
Jcr4S01406.50, Jcr4S27476.10, Jcr4S00001.30, Jcr4S05998.10, Jcr4S00060.50, Jcr4S00582.70, Jcr4S10606.10, Jcr4S00039.90, Jcr4S04600.10, Jcr4S20441.10, Jcr4S00156.80, Jcr4S07017.10, Jcr4U31947.10, Jcr4S00521.20, Jcr4S07062.10, Jcr4U29921.20, Jcr4S02407.30, Jcr4S05636.10, Jcr4S03749.10, Jcr4S08738.10, Jcr4S06203.10, Jcr4S01893.20, Jcr4S08105.10, Jcr4S02621.50, Jcr4S27592.20,
Jcr4S05014.30, Jcr4U29112.30, Jcr4S04332.40, Jcr4S22334.10, Jcr4S00357.70, Jcr4S00776.20, Jcr4S10169.10, Jcr4S15868.10, Jcr4S02750.10, Jcr4S01832.40, Jcr4S00022.30, Jcr4S00645.40, Jcr4S10817.20, Jcr4S00446.90, Jcr4S10938.20, Jcr4S11289.10, Jcr4S02430.10, Jcr4S00724.40, Jcr4S00008.230, Jcr4S01158.100, Jcr4S02291.10, Jcr4S07840.10, Jcr4S06275.20, Jcr4S27700.20, Jcr4U35257.10,
Jcr4S05900.10, Jcr4S03624.10, Jcr4S00027.60, Jcr4S00087.200, Jcr4S00296.90, Jcr4S06500.40, Jcr4S06146.20, Jcr4S06721.30, Jcr4S02456.20, Jcr4S02074.40, Jcr4S07190.10, Jcr4S11438.10, Jcr4S00655.20, Jcr4S00785.70, Jcr4S02405.40, Jcr4S00059.70, Jcr4S12964.10, Jcr4U30985.10, Jcr4S01574.60, Jcr4S00063.50, Jcr4S05622.30, Jcr4S08769.20, Jcr4S00538.10, Jcr4S19622.10, Jcr4S20619.10,
Jcr4S02083.20, Jcr4S06508.10, Jcr4S13858.10, Jcr4S07416.10, Jcr4S10738.10, Jcr4S00462.30, Jcr4U31025.10, Jcr4S03723.20, Jcr4S25378.10, Jcr4S25941.20, Jcr4S01066.60, Jcr4S00536.70, Jcr4S00848.20, Jcr4S12588.10, Jcr4S04631.10, Jcr4S00140.50, Jcr4S00094.170, Jcr4S19181.20, Jcr4S11051.10, Jcr4S01845.10, Jcr4S02356.70, Jcr4S10488.20, Jcr4S09392.20, Jcr4S00037.70, Jcr4U37849.10,
Jcr4S16908.10, Jcr4S13149.20, Jcr4S03327.20, Jcr4S10062.10, Jcr4S09313.20, Jcr4S04679.20, Jcr4S02991.30, Jcr4S00174.100, Jcr4S15810.10, Jcr4U28871.30, Jcr4S25022.10, Jcr4S01426.100, Jcr4S03324.10, Jcr4S00386.80, Jcr4S26003.10, Jcr4S00552.60, Jcr4S02253.60, Jcr4S02884.50, Jcr4S01948.40, Jcr4S10452.30, Jcr4S01375.30, Jcr4S03138.30, Jcr4S05457.20, Jcr4S04115.10, Jcr4S26844.10,
Jcr4U30466.10, Jcr4U37233.10, Jcr4S01629.30, Jcr4S00701.50, Jcr4S23161.10, Jcr4S00232.140, Jcr4S03299.10, Jcr4S04115.110, Jcr4S00163.20, Jcr4S00610.90, Jcr4S00817.50, Jcr4S04389.60, Jcr4S25132.10, Jcr4S02744.10, Jcr4S00481.60, Jcr4S27585.10, Jcr4S01573.80, Jcr4S04322.10, Jcr4S20275.30, Jcr4S04762.10, Jcr4S12623.10, Jcr4S00909.80, Jcr4S08321.10, Jcr4S01841.40, Jcr4S21290.30,
Jcr4S00609.10, Jcr4S03186.20, Jcr4S15807.20, Jcr4S05289.40, Jcr4S00649.70, Jcr4S00931.50, Jcr4S08513.40, Jcr4S01018.40, Jcr4S09368.60, Jcr4S10313.10, Jcr4S08464.10, Jcr4S03993.20, Jcr4S12999.20, Jcr4S02007.60, Jcr4S16389.10, Jcr4S11520.10, Jcr4S09698.10, Jcr4S02145.10, Jcr4S27876.30, Jcr4S02110.60, Jcr4S04696.10, Jcr4S13820.10, Jcr4S02986.60, Jcr4S00787.50, Jcr4S11625.10,
Jcr4S04168.20, Jcr4S09658.40, Jcr4S21377.10, Jcr4S00497.80, Jcr4S01963.10, Jcr4S01505.50, Jcr4S04924.20, Jcr4S09413.20, Jcr4S02931.20, Jcr4S11506.20, Jcr4S00460.50, Jcr4S01023.10, Jcr4S08072.20, Jcr4S01648.10, Jcr4S00600.50, Jcr4S00867.90, Jcr4S11357.10, Jcr4S09418.10, Jcr4S03943.10, Jcr4S02231.10, Jcr4S00670.80, Jcr4S02147.60, Jcr4S00037.270, Jcr4S08092.20, Jcr4S00516.80,
Jcr4S01117.20, Jcr4S00445.100, Jcr4S00066.290, Jcr4S13058.40, Jcr4S00855.100, Jcr4S07192.10, Jcr4S00578.30, Jcr4U29051.10, Jcr4S03254.20, Jcr4S00389.10, Jcr4U32197.10, Jcr4S09695.10, Jcr4S01073.50, Jcr4S09734.30, Jcr4S00880.20, Jcr4S00685.10, Jcr4S03159.20, Jcr4S00004.230, Jcr4S01314.50, Jcr4U31656.10, Jcr4S04526.10, Jcr4S06714.10, Jcr4S23170.10, Jcr4S09173.10, Jcr4S21377.20,
Jcr4S03551.30, Jcr4S07267.70, Jcr4S13202.10, Jcr4U31747.20, Jcr4S25481.10, Jcr4S02557.10, Jcr4S00059.110, Jcr4S12978.10, Jcr4S03073.30, Jcr4S00891.50, Jcr4S10955.20, Jcr4S19623.20, Jcr4S03043.20, Jcr4S01451.10, Jcr4S12843.30, Jcr4S00161.60, Jcr4S00575.50, Jcr4S05714.10, Jcr4S07453.20, Jcr4S01436.50, Jcr4S01124.40, Jcr4S00066.130, Jcr4S13658.10, Jcr4S02283.60, Jcr4S04386.10,
Jcr4S12050.10, Jcr4S20350.10, Jcr4S03898.40, Jcr4S02546.40, Jcr4S00605.30, Jcr4S00137.20, Jcr4S22198.10, Jcr4S26399.10, Jcr4S13992.10, Jcr4S09408.30, Jcr4S12299.10, Jcr4S00713.70, Jcr4S00177.60, Jcr4U36391.10, Jcr4S02791.60, Jcr4S00585.30, Jcr4S05100.20, Jcr4S19264.10, Jcr4S01747.100, Jcr4S09495.40, Jcr4S03950.10, Jcr4S06640.10, Jcr4S28222.10, Jcr4S16933.10, Jcr4S00324.60,
Jcr4S05467.20, Jcr4S00328.130, Jcr4S07677.20, Jcr4S04952.20, Jcr4S00479.10, Jcr4S02595.30, Jcr4S08750.10, Jcr4S03817.20, Jcr4S27460.10, Jcr4S07675.10, Jcr4S10126.20, Jcr4S01179.30, Jcr4S01052.10, Jcr4S03653.40, Jcr4S00192.30, Jcr4S12362.10, Jcr4S21054.10, Jcr4S00206.70, Jcr4S00380.30, Jcr4S05115.30, Jcr4S00918.10, Jcr4S12052.10, Jcr4S28260.10, Jcr4U35624.10, Jcr4S10212.10,
Jcr4S02037.40, Jcr4S15871.10, Jcr4S01526.10, Jcr4S27018.10, Jcr4S00082.40, Jcr4U31790.10, Jcr4U31139.10, Jcr4S07552.10, Jcr4S19672.20, Jcr4S20028.20, Jcr4S19637.10, Jcr4S00168.30, Jcr4S28486.20, Jcr4S00661.20, Jcr4S03037.10, Jcr4S04103.20, Jcr4S16121.20, Jcr4S04248.10, Jcr4S17766.10, Jcr4U29198.20, Jcr4S07800.20, Jcr4S02944.10, Jcr4U29920.10, Jcr4S13688.30, Jcr4S23643.10,
Jcr4S03803.30, Jcr4S02288.10, Jcr4S00030.210, Jcr4S00464.100, Jcr4S04419.20, Jcr4S01378.10, Jcr4S02940.40, Jcr4S13404.20, Jcr4S01704.60, Jcr4S01519.120, Jcr4S21322.10, Jcr4S12563.20, Jcr4S01330.10, Jcr4S11354.20, Jcr4S01781.90, Jcr4S12016.20, Jcr4S00266.10, Jcr4S27372.20, Jcr4S03591.10, Jcr4S00079.80, Jcr4S12652.10, Jcr4S24491.10, Jcr4S02319.30, Jcr4S06164.20, Jcr4S06568.30,
Jcr4S08024.20, Jcr4S10588.10, Jcr4S02864.30, Jcr4S02177.10, Jcr4S28536.40, Jcr4S03099.40, Jcr4S00171.150, Jcr4S00617.160, Jcr4S06479.20, Jcr4S00121.120, Jcr4S00174.90, Jcr4S00584.40, Jcr4S04304.20, Jcr4S00058.70, Jcr4S00596.40, Jcr4S27955.20, Jcr4S03644.10, Jcr4S01786.10, Jcr4U28853.20, Jcr4S01902.20, Jcr4S00466.100, Jcr4S01580.20, Jcr4S19322.10, Jcr4S20959.10, Jcr4S00848.80,
Jcr4S09152.60, Jcr4S01503.110, Jcr4S05312.20, Jcr4S09270.10, Jcr4S00742.100, Jcr4S16560.40, Jcr4S16887.20, Jcr4S02712.50, Jcr4S05478.20, Jcr4S08208.10, Jcr4S01366.10, Jcr4S02251.10, Jcr4S00126.70, Jcr4S18696.10, Jcr4S02000.30, Jcr4S01510.70, Jcr4S01633.30, Jcr4S02025.40, Jcr4S03707.20, Jcr4S20378.20, Jcr4S10913.30, Jcr4S02209.10, Jcr4S01163.30, Jcr4S00115.80, Jcr4S25339.10,
Jcr4S26864.20, Jcr4S03023.20, Jcr4S00611.100, Jcr4S04509.10, Jcr4S00238.140, Jcr4S00832.40, Jcr4S00832.50, Jcr4S13235.30, Jcr4S00647.10, Jcr4U29325.10, Jcr4S00742.70, Jcr4S09112.10, Jcr4U31786.10, Jcr4S13357.10, Jcr4S14792.10, Jcr4S00855.110, Jcr4U29926.20, Jcr4S08644.10, Jcr4S18761.30, Jcr4S00094.80, Jcr4S20501.20, Jcr4S00514.30, Jcr4S02303.10, Jcr4S00366.100, Jcr4S03333.10,
Jcr4S01195.70, Jcr4S00846.30, Jcr4S28244.20, Jcr4S09766.20, Jcr4S00929.40, Jcr4S23959.10, Jcr4S08304.30, Jcr4S00073.170, Jcr4S04115.80, Jcr4S04115.120, Jcr4S00109.60, Jcr4S04325.10, Jcr4S01486.10, Jcr4S00029.20, Jcr4S02497.10, Jcr4S04093.10, Jcr4S13710.10, Jcr4S00408.80, Jcr4S00784.30, Jcr4S08671.10, Jcr4S00408.60, Jcr4S17027.10, Jcr4S07191.10, Jcr4S00004.270, Jcr4S00488.20,
Jcr4S10683.10, Jcr4U31246.10, Jcr4U30216.10, Jcr4S22045.10, Jcr4S00118.100, Jcr4S17778.10, Jcr4U31348.10, Jcr4U29892.10, Jcr4S04706.30, Jcr4S01962.20, Jcr4S00314.80, Jcr4S01050.30, Jcr4S02178.40, Jcr4S00602.120, Jcr4S00412.40, Jcr4S13256.10, Jcr4S02954.40, Jcr4S04506.10, Jcr4S03599.30, Jcr4S12806.10, Jcr4S01912.10, Jcr4S08246.20, Jcr4S07278.50, Jcr4S13227.20, Jcr4S06311.40,
Jcr4S01725.10, Jcr4S01456.50, Jcr4S03795.20, Jcr4S02669.30, Jcr4S12284.10, Jcr4S00109.90, Jcr4S10251.20, Jcr4S00497.40, Jcr4S04488.50, Jcr4S14000.10, Jcr4S21278.20, Jcr4S00732.80, Jcr4S01274.90, Jcr4S02775.10, Jcr4S04973.20, Jcr4S19477.10, Jcr4S00633.50, Jcr4S03822.20, Jcr4S02262.20, Jcr4S03200.30, Jcr4S16594.10, Jcr4S06959.40, Jcr4S00095.50, Jcr4S17406.10, Jcr4S27425.20,
Jcr4S01196.20, Jcr4S05510.50, Jcr4S00785.10, Jcr4S00045.140, Jcr4S02205.30, Jcr4S01169.30, Jcr4S02829.20, Jcr4S19162.10, Jcr4S17770.10, Jcr4S02051.10, Jcr4S02560.60, Jcr4S10535.10, Jcr4S02791.10, Jcr4S00914.30, Jcr4S00213.10, Jcr4S26625.10, Jcr4S02733.10, Jcr4S02791.40, Jcr4S00158.70, Jcr4S18565.10, Jcr4S00154.100, Jcr4U33348.10, Jcr4S15795.10, Jcr4S17895.10, Jcr4S26745.10,
Jcr4S08999.20, Jcr4S00097.20, Jcr4S21403.10, Jcr4S00700.110, Jcr4S03248.20, Jcr4S01750.30, Jcr4S23079.20, Jcr4S03681.20, Jcr4S00057.270, Jcr4S01030.20, Jcr4S11702.30, Jcr4S01715.20, Jcr4S01646.10, Jcr4S00230.100, Jcr4S12672.20, Jcr4S00156.90, Jcr4S01350.10, Jcr4S03167.30, Jcr4S01861.70, Jcr4S03347.30, Jcr4S19844.10, Jcr4S00385.120, Jcr4S01122.10, Jcr4S01071.30, Jcr4S04230.30,
Jcr4S04644.40, Jcr4U32235.30, Jcr4S00091.90, Jcr4S01933.10, Jcr4U29929.20, Jcr4S10092.20, Jcr4S11294.10, Jcr4S00150.60, Jcr4S25817.10, Jcr4S18192.10, Jcr4S00868.120, Jcr4S03424.20, Jcr4S12959.50, Jcr4U31714.20, Jcr4U30947.10, Jcr4S03755.10, Jcr4S13463.10, Jcr4S18494.10, Jcr4S11041.30, Jcr4S01679.30, Jcr4U28880.20, Jcr4S05546.20, Jcr4S17787.20, Jcr4S05686.20, Jcr4S20419.10,
Jcr4S07536.10, Jcr4S28249.10, Jcr4S25476.40, Jcr4S06492.10, Jcr4S03858.20, Jcr4S27667.30, Jcr4S10631.20, Jcr4S10931.10, Jcr4S00851.70, Jcr4S21568.10, Jcr4S00285.130, Jcr4S00786.10, Jcr4S08260.30, Jcr4S00247.50, Jcr4S07522.10, Jcr4S05200.20, Jcr4S00493.20, Jcr4S04773.10, Jcr4S01067.60, Jcr4S11944.10, Jcr4S00051.80, Jcr4S00135.190, Jcr4S00467.90, Jcr4S08778.30, Jcr4S00660.50,
Jcr4S08867.10, Jcr4S05709.30, Jcr4S00964.40, Jcr4S00072.70, Jcr4S06761.40, Jcr4S04027.30, Jcr4S03530.20, Jcr4S00053.150, Jcr4S00327.70, Jcr4S08453.30, Jcr4S01243.10, Jcr4S20557.10, Jcr4S02599.30, Jcr4S02083.10, Jcr4S16304.10, Jcr4S04909.10, Jcr4S16615.10, Jcr4S03538.10, Jcr4S00558.80, Jcr4S26061.10, Jcr4S00947.80, Jcr4S20027.10, Jcr4S04203.30, Jcr4S02769.80, Jcr4S03587.10,
Jcr4S01324.10, Jcr4S00582.10, Jcr4S26417.20, Jcr4S02283.10, Jcr4S14399.10, Jcr4U33595.10, Jcr4S00031.50, Jcr4S00285.40, Jcr4U31033.20, Jcr4S00226.80, Jcr4S28119.20, Jcr4S07753.20, Jcr4S06733.20, Jcr4S07063.30, Jcr4S08179.10, Jcr4S05976.80, Jcr4S04019.40, Jcr4S00453.70, Jcr4S01186.100, Jcr4S04049.30, Jcr4S14505.10, Jcr4S00128.70, Jcr4S00089.80, Jcr4S03577.20, Jcr4S00136.110,
Jcr4U36151.10, Jcr4S01567.120, Jcr4U31195.10, Jcr4S01527.10, Jcr4S05455.20, Jcr4S01784.30, Jcr4U29256.10, Jcr4S00034.20, Jcr4S03089.20, Jcr4S05011.40, Jcr4S04086.10, Jcr4S02532.60, Jcr4S08266.10, Jcr4S00184.100, Jcr4U35737.10, Jcr4S01398.70, Jcr4S11500.10, Jcr4S28278.10, Jcr4S00736.140, Jcr4S11806.10, Jcr4S01357.20, Jcr4S09923.10, Jcr4S00934.10, Jcr4S00933.70, Jcr4S00119.20,
Jcr4U29443.10, Jcr4S01275.10, Jcr4S01799.30, Jcr4S00002.10, Jcr4S06979.20, Jcr4S02009.50, Jcr4S00512.100, Jcr4S09780.20, Jcr4S04247.10, Jcr4S00167.20, Jcr4S03420.50, Jcr4S13550.10, Jcr4S13799.20, Jcr4S03390.30, Jcr4S00584.80, Jcr4S00517.70, Jcr4S20175.30, Jcr4S14813.10, Jcr4S02107.10, Jcr4S06159.30, Jcr4S05066.40, Jcr4S14409.10, Jcr4S12559.30, Jcr4S27571.20, Jcr4S14935.10,
Jcr4S04438.10, Jcr4S11475.10, Jcr4S08197.20, Jcr4S01886.40, Jcr4S00172.70, Jcr4S02599.10, Jcr4S00278.10, Jcr4U37666.20, Jcr4S20257.10, Jcr4S00351.70, Jcr4S08475.10, Jcr4S02637.20, Jcr4S12478.20, Jcr4S12402.70, Jcr4S00027.180, Jcr4S08658.20, Jcr4S02877.50, Jcr4S00263.50, Jcr4S09722.20, Jcr4S02431.10, Jcr4S00667.90, Jcr4S00077.110, Jcr4U28989.30, Jcr4S06125.10, Jcr4S00463.20,
Jcr4S00804.60, Jcr4S00356.110, Jcr4S00025.80, Jcr4S00059.90, Jcr4S00824.30, Jcr4S07612.20, Jcr4S00304.130, Jcr4S00772.20, Jcr4S09940.20, Jcr4U36561.10, Jcr4S08412.10, Jcr4S00670.100, Jcr4S08273.30, Jcr4S28243.10, Jcr4S01404.70, Jcr4S01112.10, Jcr4S00712.150, Jcr4S00136.120, Jcr4S01421.40, Jcr4S00240.260, Jcr4S03178.30, Jcr4S00384.130, Jcr4S21330.50, Jcr4S12267.20, Jcr4S00820.20,
Jcr4S09961.10, Jcr4S00066.230, Jcr4S16705.10, Jcr4S01531.20, Jcr4S08535.40, Jcr4S03576.40, Jcr4S03548.40, Jcr4S07905.10, Jcr4S01914.20, Jcr4S02543.30, Jcr4S03098.10, Jcr4S24695.10, Jcr4S00513.70, Jcr4S05856.20, Jcr4S02378.10, Jcr4S00804.50, Jcr4S01203.110, Jcr4S28583.20, Jcr4U30900.10, Jcr4S10598.10, Jcr4S19713.30, Jcr4S00014.20, Jcr4S01428.60, Jcr4S20074.10, Jcr4S03880.10,
Jcr4S18277.10, Jcr4S01766.50, Jcr4S00040.130, Jcr4S02763.20, Jcr4S02008.10, Jcr4S19775.10, Jcr4S15375.10, Jcr4S04304.10, Jcr4S01431.20, Jcr4S04925.30, Jcr4S03776.60, Jcr4S04651.20, Jcr4S07598.40, Jcr4S00712.20, Jcr4S00983.60, Jcr4S11414.20, Jcr4S16827.20, Jcr4S09743.10, Jcr4S00485.40, Jcr4S25769.10, Jcr4S03093.20, Jcr4S02043.20, Jcr4S04441.10, Jcr4S16724.30, Jcr4U28912.20,
Jcr4S04521.20, Jcr4S02117.20, Jcr4S28308.20, Jcr4S00084.90, Jcr4S01637.20, Jcr4S05085.30, Jcr4S01447.40, Jcr4S01118.50, Jcr4S00356.150, Jcr4S03584.10, Jcr4S11479.30, Jcr4S20237.10, Jcr4S00140.40, Jcr4S00672.10, Jcr4S00735.30, Jcr4S09776.10, Jcr4S01347.60, Jcr4S06464.20, Jcr4S00187.30, Jcr4S08448.30, Jcr4S00039.130, Jcr4U30789.10, Jcr4S01848.20, Jcr4S00135.10, Jcr4S06488.10,
Jcr4U29179.20, Jcr4S02621.30, Jcr4S00096.40, Jcr4S10363.10, Jcr4S20944.10, Jcr4S02123.20, Jcr4S07111.10, Jcr4S02460.10, Jcr4S09817.10, Jcr4S08179.20, Jcr4S00603.100, Jcr4S09678.50, Jcr4S07070.30, Jcr4S19315.10, Jcr4S09727.40, Jcr4S14175.20, Jcr4S12396.20, Jcr4S24011.10, Jcr4S13578.40, Jcr4S13149.30, Jcr4S13766.30, Jcr4S11091.40, Jcr4S11927.10, Jcr4S05097.20, Jcr4S17841.20,
Jcr4S27064.10, Jcr4S06215.10, Jcr4S00184.110, Jcr4S08404.10, Jcr4S11015.40, Jcr4S05357.20, Jcr4S05921.20, Jcr4S00862.40, Jcr4S00778.40, Jcr4S11847.30, Jcr4S04079.30, Jcr4S08300.20, Jcr4S06502.10, Jcr4S20797.10, Jcr4S02165.10, Jcr4S09431.20, Jcr4U29000.20, Jcr4S02633.40, Jcr4S02405.60, Jcr4S16391.10, Jcr4S16387.30, Jcr4S00202.100, Jcr4S22313.20, Jcr4S01234.110, Jcr4S08821.10,
Jcr4S14063.10, Jcr4S11597.30, Jcr4S15426.10, Jcr4U30276.10, Jcr4S09361.20, Jcr4S00711.60, Jcr4S02215.10, Jcr4S00299.50, Jcr4S09431.30, Jcr4S08739.20, Jcr4S00818.110, Jcr4S08574.30, Jcr4S01732.100, Jcr4S04938.30, Jcr4S08772.20, Jcr4U30847.10, Jcr4S11164.10, Jcr4S04367.10, Jcr4S07271.10, Jcr4S02985.110, Jcr4U35695.10, Jcr4S04219.10, Jcr4S16560.50, Jcr4S00574.90, Jcr4U31062.20,
Jcr4S01846.20, Jcr4S07603.30, Jcr4S03324.40, Jcr4S27937.10, Jcr4S00962.60, Jcr4S00241.100, Jcr4S01316.40, Jcr4S14600.10, Jcr4S00502.40, Jcr4S25990.20, Jcr4S01014.80, Jcr4S22297.10, Jcr4S13201.10, Jcr4S00064.60, Jcr4S06050.20, Jcr4S01428.70, Jcr4S10541.10, Jcr4S14071.20, Jcr4S07840.20, Jcr4S01385.40, Jcr4S03700.20, Jcr4S05078.50, Jcr4U38459.10, Jcr4S18256.10, Jcr4S00285.120,
Jcr4S26117.10, Jcr4S01715.50, Jcr4S00211.40, Jcr4S00720.20, Jcr4S04719.10, Jcr4S01757.20, Jcr4S07969.30, Jcr4S05463.10, Jcr4S05922.30, Jcr4S00121.70, Jcr4S04927.50, Jcr4S01237.10, Jcr4S09605.10, Jcr4S04026.20, Jcr4S00960.80, Jcr4S16131.30, Jcr4S00012.40, Jcr4S00514.110, Jcr4S21391.20, Jcr4S01930.40, Jcr4S20879.10, Jcr4S20988.10, Jcr4S16786.40, Jcr4S00805.110, Jcr4S08015.10,
Jcr4S03471.10, Jcr4S02055.10, Jcr4S14233.20, Jcr4S03655.40, Jcr4S20708.10, Jcr4S25262.10, Jcr4S16247.20, Jcr4S21512.20, Jcr4S11068.10, Jcr4S11309.20, Jcr4S00184.30, Jcr4S00328.140, Jcr4S03468.80, Jcr4S00460.80, Jcr4U28965.10, Jcr4S06366.10, Jcr4S13131.20, Jcr4S06988.30, Jcr4S26254.10, Jcr4S11247.10, Jcr4S03800.20, Jcr4S06274.30, Jcr4S02535.40, Jcr4S03141.10, Jcr4S09269.10,
Jcr4S03520.50, Jcr4S01679.20, Jcr4S00009.10, Jcr4S22168.10, Jcr4S02910.30, Jcr4S00756.20, Jcr4S16617.10, Jcr4S00253.90, Jcr4S00605.40, Jcr4S01444.20, Jcr4S21527.20, Jcr4S01757.50, Jcr4S01312.10, Jcr4S22727.10, Jcr4S08368.30, Jcr4S09198.30, Jcr4S04401.50, Jcr4U31316.10, Jcr4S00409.20, Jcr4S06788.10, Jcr4S07000.10, Jcr4S06692.30, Jcr4S07392.10, Jcr4S01114.30, Jcr4S12968.20,
Jcr4S09463.10, Jcr4S06380.10, Jcr4S21519.20, Jcr4S11677.10, Jcr4S10159.10, Jcr4S00889.70, Jcr4S25112.10, Jcr4S00899.30, Jcr4S01421.50, Jcr4S05114.10, Jcr4S00118.80, Jcr4S00601.40, Jcr4S01850.80, Jcr4S07304.10, Jcr4S01045.100, Jcr4S00576.70, Jcr4S02879.30, Jcr4S14473.10, Jcr4S16119.10, Jcr4S07522.20, Jcr4S06052.10, Jcr4S10357.10, Jcr4U29435.20, Jcr4S16283.10, Jcr4S00709.30,
Jcr4S01943.40, Jcr4S20388.40, Jcr4S24171.20, Jcr4S19114.10, Jcr4S17589.10, Jcr4S01566.10, Jcr4S01060.40, Jcr4S02433.20, Jcr4S01777.40, Jcr4U32054.10, Jcr4S00198.120, Jcr4S01591.60, Jcr4S19393.10, Jcr4S02145.30, Jcr4S05643.10, Jcr4S00168.90, Jcr4S20381.10, Jcr4S05803.20, Jcr4S01502.50, Jcr4S03044.80, Jcr4S00971.100, Jcr4S00806.20, Jcr4S00265.20, Jcr4S03666.20, Jcr4S04365.30,
Jcr4S05588.40, Jcr4S00295.150, Jcr4S05304.40, Jcr4S08211.20, Jcr4S14228.20, Jcr4S00103.80, Jcr4U38190.10, Jcr4U32825.10, Jcr4S20176.20, Jcr4S00001.170, Jcr4S02833.80, Jcr4S05501.20, Jcr4S07371.20, Jcr4S15679.10, Jcr4S04918.30, Jcr4S20571.20, Jcr4S00409.130, Jcr4S03482.30, Jcr4U29835.10, Jcr4S00108.40, Jcr4S01596.30, Jcr4S00539.60, Jcr4S05699.20, Jcr4S01704.30, Jcr4S00268.20,
Jcr4S00733.30, Jcr4S10647.20, Jcr4S01038.20, Jcr4S01026.50, Jcr4S00049.190, Jcr4S01030.50, Jcr4S24821.10, Jcr4S24993.30, Jcr4S07445.10, Jcr4S02582.50, Jcr4S27170.10, Jcr4S00216.90, Jcr4S01878.60, Jcr4S04228.20, Jcr4S02621.60, Jcr4S02883.10, Jcr4S00648.40, Jcr4S12716.20, Jcr4S26948.10, Jcr4S00342.10, Jcr4S13161.10, Jcr4S00138.80, Jcr4S11034.20, Jcr4S08183.80, Jcr4S01320.60,
Jcr4S00356.90, Jcr4S00396.40, Jcr4S26904.10, Jcr4S01909.20, Jcr4S01324.30, Jcr4S00509.10, Jcr4S00266.100, Jcr4S28277.10, Jcr4S03296.30, Jcr4S00532.30, Jcr4S00464.110, Jcr4S05766.20, Jcr4S00005.300, Jcr4S07321.10, Jcr4S01690.60, Jcr4S26512.10, Jcr4S06118.20, Jcr4U29119.30, Jcr4S02615.30, Jcr4S11523.10, Jcr4S08000.10, Jcr4S01839.30, Jcr4S18082.10, Jcr4S08165.20, Jcr4S20056.30,
Jcr4S08052.40, Jcr4S00083.60, Jcr4S04484.20, Jcr4S00040.100, Jcr4S12038.10, Jcr4S04983.20, Jcr4S00027.260, Jcr4U30811.20, Jcr4S04355.60, Jcr4S03918.10, Jcr4S18581.10, Jcr4S02420.10, Jcr4S00288.10, Jcr4S09438.20, Jcr4S07126.40, Jcr4S02170.40, Jcr4S01533.60, Jcr4S00773.40, Jcr4S03223.30, Jcr4S14219.10, Jcr4S04450.20, Jcr4S06457.40, Jcr4S14209.10, Jcr4S01745.40, Jcr4S10304.20,
Jcr4S04200.20, Jcr4S05418.20, Jcr4S00456.130, Jcr4S20152.30, Jcr4S04425.30, Jcr4S04887.30, Jcr4S09416.60, Jcr4S02906.40, Jcr4S00067.70, Jcr4S01174.50, Jcr4S00304.40, Jcr4S00217.80, Jcr4S01627.40, Jcr4S13319.20, Jcr4S10516.10, Jcr4S14473.20, Jcr4S22648.20, Jcr4S07912.20, Jcr4S18199.10, Jcr4S06827.40, Jcr4S06070.10, Jcr4S26338.10, Jcr4S09427.10, Jcr4S01590.60, Jcr4S00910.30,
Jcr4S04250.10, Jcr4U32207.10, Jcr4S02697.10, Jcr4S00171.140, Jcr4S19125.10, Jcr4S02907.40, Jcr4U29797.10, Jcr4S09429.10, Jcr4S01195.100, Jcr4S07154.10, Jcr4S06144.20, Jcr4S26111.10, Jcr4S00421.30, Jcr4S00425.120, Jcr4S01285.150, Jcr4S16323.10, Jcr4S03128.30, Jcr4S05468.20, Jcr4S01246.10, Jcr4S06681.20, Jcr4S00356.140, Jcr4S00297.70, Jcr4S01477.90, Jcr4S09438.30, Jcr4S00674.50,
Jcr4S01778.50, Jcr4S00246.10, Jcr4S01481.50, Jcr4U29307.10, Jcr4S04736.40, Jcr4S01229.20, Jcr4S01637.60, Jcr4S03319.20, Jcr4S01413.20, Jcr4S00446.110, Jcr4S00073.70, Jcr4S01074.20, Jcr4S04669.10, Jcr4S03693.60, Jcr4S11929.20, Jcr4U36742.10, Jcr4S08414.10, Jcr4S00024.80, Jcr4S13477.10, Jcr4S23779.10, Jcr4S06306.70, Jcr4S04955.30, Jcr4S05874.30, Jcr4S00008.90, Jcr4S19727.10,
Jcr4S01196.100, Jcr4S28628.20, Jcr4S01363.70, Jcr4S09650.30, Jcr4S00232.180, Jcr4S25759.10, Jcr4S05069.20, Jcr4S06342.30, Jcr4S13576.10, Jcr4S08368.10, Jcr4S01129.10, Jcr4S16305.20, Jcr4S11902.20, Jcr4S01876.40, Jcr4S00287.40, Jcr4S04779.20, Jcr4U31223.10, Jcr4S26835.10, Jcr4S04907.30, Jcr4S01730.40, Jcr4S21100.10, Jcr4S08090.20, Jcr4S00107.10, Jcr4S04318.20, Jcr4S13681.20,
Jcr4S26146.10, Jcr4S08564.10, Jcr4S20266.20, Jcr4S06841.10, Jcr4S11263.10, Jcr4U37748.20, Jcr4S26565.20, Jcr4S00208.190, Jcr4S00125.80, Jcr4S05412.10, Jcr4S25516.20, Jcr4S00806.40, Jcr4S25960.10, Jcr4S18563.10, Jcr4S26968.10, Jcr4S00022.150, Jcr4S07102.10, Jcr4S22864.10, Jcr4S00106.20, Jcr4S01196.10, Jcr4S07426.50, Jcr4S00240.250, Jcr4S13670.10, Jcr4S01164.70, Jcr4S00352.50,
Jcr4S13572.30, Jcr4S01444.10, Jcr4S22581.10, Jcr4S00047.50, Jcr4S02649.10, Jcr4S00585.20, Jcr4S01961.20, Jcr4S04210.30, Jcr4S22350.10, Jcr4S00198.90, Jcr4S00419.10, Jcr4S03746.40, Jcr4S00446.80, Jcr4S00982.90, Jcr4S00491.40, Jcr4S03557.20, Jcr4S00047.100, Jcr4S01118.30, Jcr4S18431.20, Jcr4S01166.20, Jcr4S07673.30, Jcr4S00053.100, Jcr4S10207.20, Jcr4S01790.50, Jcr4U31977.10,
Jcr4S01836.30, Jcr4S00719.70, Jcr4S10672.20, Jcr4S00073.130, Jcr4S17007.20, Jcr4U31266.10, Jcr4S01759.30, Jcr4S00579.40, Jcr4S28556.10, Jcr4S00361.30, Jcr4S01198.40, Jcr4S01866.80, Jcr4S06377.40, Jcr4S20042.50, Jcr4S00299.80, Jcr4U29046.40, Jcr4S00587.20, Jcr4S00327.80, Jcr4S07186.10, Jcr4S00984.60, Jcr4S08805.20, Jcr4S01158.70, Jcr4S03146.120, Jcr4S00829.20, Jcr4S18001.20,
Jcr4S19056.10, Jcr4S08058.30, Jcr4S06032.10, Jcr4S03791.30, Jcr4S01936.30, Jcr4S00219.110, Jcr4S12790.10, Jcr4S09636.10, Jcr4S08599.20, Jcr4S08628.10, Jcr4S27083.10, Jcr4S04255.30, Jcr4S10051.50, Jcr4S17345.20, Jcr4S01905.60, Jcr4U31082.30, Jcr4S02159.30, Jcr4S15362.20, Jcr4S16199.10, Jcr4S26823.10, Jcr4S06511.10, Jcr4S00001.230, Jcr4S09549.20, Jcr4S06242.10, Jcr4S09330.10,
Jcr4S04937.10, Jcr4S01286.80, Jcr4S00458.60, Jcr4S01179.50, Jcr4S03772.30, Jcr4S03369.30, Jcr4S03762.60, Jcr4S26902.10, Jcr4S16395.10, Jcr4S02498.20, Jcr4S06934.20, Jcr4S00621.40, Jcr4S10884.20, Jcr4S06000.20, Jcr4S13195.40, Jcr4S10456.20, Jcr4S01786.20, Jcr4S00562.90, Jcr4S03470.20, Jcr4S01863.10, Jcr4S00497.90, Jcr4S00387.130, Jcr4S02884.70, Jcr4S01254.30, Jcr4S00339.40

Regulon: Jcr4S00044.40 targets
